Regulon: Traes_2BL_361925B62 targets
Species: Triticum aestivum
Database: PlantRegMap

Genes with the motif in their promoter (1043):
EPlTAEG00000000139, EPlTAEG00000000201, EPlTAEG00000000263, EPlTAEG00000000315, EPlTAEG00000000388, EPlTAEG00000000523, EPlTAEG00000000624, EPlTAEG00000000652, EPlTAEG00000000763, EPlTAEG00000000798, EPlTAEG00000000803, EPlTAEG00000000861, EPlTAEG00000000945, EPlTAEG00000000993, EPlTAEG00000001129, EPlTAEG00000001134, EPlTAEG00000001459, EPlTAEG00000001635, EPlTAEG00000001878, EPlTAEG00000001889, EPlTAEG00000001904, EPlTAEG00000001917, EPlTAEG00000001962, EPlTAEG00000001979, EPlTAEG00000002053,
EPlTAEG00000002153, EPlTAEG00000002264, EPlTAEG00000002300, EPlTAEG00000002588, EPlTAEG00000002712, EPlTAEG00000002716, EPlTAEG00000002862, EPlTAEG00000003046, EPlTAEG00000003129, EPlTAEG00000003333, EPlTAEG00000003361, EPlTAEG00000003386, EPlTAEG00000003506, EPlTAEG00000003538, EPlTAEG00000003563, EPlTAEG00000003848, EPlTAEG00000003891, EPlTAEG00000003911, EPlTAEG00000003925, EPlTAEG00000004068, EPlTAEG00000004111, EPlTAEG00000004241, EPlTAEG00000004247, EPlTAEG00000004252, EPlTAEG00000004284,
EPlTAEG00000004347, EPlTAEG00000004619, EPlTAEG00000004620, EPlTAEG00000004628, EPlTAEG00000004820, EPlTAEG00000004828, EPlTAEG00000004852, EPlTAEG00000004904, EPlTAEG00000004917, EPlTAEG00000004941, EPlTAEG00000005003, EPlTAEG00000005185, EPlTAEG00000005195, EPlTAEG00000005203, EPlTAEG00000005291, EPlTAEG00000005303, EPlTAEG00000005424, EPlTAEG00000005530, EPlTAEG00000005649, EPlTAEG00000005759, EPlTAEG00000005822, EPlTAEG00000006038, EPlTAEG00000006101, EPlTAEG00000006130, EPlTAEG00000006144,
EPlTAEG00000006191, EPlTAEG00000006453, EPlTAEG00000006469, EPlTAEG00000006515, EPlTAEG00000006685, EPlTAEG00000006700, EPlTAEG00000006738, EPlTAEG00000006780, EPlTAEG00000006793, EPlTAEG00000006866, EPlTAEG00000006897, EPlTAEG00000006898, EPlTAEG00000006933, EPlTAEG00000007035, EPlTAEG00000007156, EPlTAEG00000007191, EPlTAEG00000007291, EPlTAEG00000007506, EPlTAEG00000007614, EPlTAEG00000007624, EPlTAEG00000007782, EPlTAEG00000007872, EPlTAEG00000008148, EPlTAEG00000008322, EPlTAEG00000008341,
EPlTAEG00000008348, EPlTAEG00000008377, EPlTAEG00000008474, EPlTAEG00000008548, EPlTAEG00000008801, EPlTAEG00000008828, EPlTAEG00000008830, EPlTAEG00000008883, EPlTAEG00000008906, EPlTAEG00000008907, EPlTAEG00000008999, EPlTAEG00000009044, EPlTAEG00000009046, EPlTAEG00000009093, EPlTAEG00000009148, EPlTAEG00000009157, EPlTAEG00000009184, EPlTAEG00000009299, EPlTAEG00000009306, EPlTAEG00000009367, EPlTAEG00000009461, EPlTAEG00000009567, EPlTAEG00000010074, EPlTAEG00000010091, EPlTAEG00000010113,
EPlTAEG00000010130, TRAES3BF002000020CFD_TG, TRAES3BF004700010CFD_g, TRAES3BF004700020CFD_g, TRAES3BF007300060CFD_TG, TRAES3BF007300160CFD_g, TRAES3BF008500110CFD_g, TRAES3BF012500020CFD_g, TRAES3BF012600030CFD_g, TRAES3BF014100090CFD_g, TRAES3BF017100040CFD_g, TRAES3BF017100050CFD_g, TRAES3BF018400010CFD_g, TRAES3BF018600010CFD_g, TRAES3BF019000180CFD_g, TRAES3BF020200070CFD_g, TRAES3BF020300100CFD_g, TRAES3BF021600080CFD_g, TRAES3BF021800110CFD_g, TRAES3BF021900070CFD_g, TRAES3BF023500040CFD_g, TRAES3BF024300180CFD_g, TRAES3BF027700160CFD_g, TRAES3BF027800010CFD_g, TRAES3BF028100040CFD_g,
TRAES3BF028500020CFD_g, TRAES3BF029400070CFD_g, TRAES3BF032700160CFD_g, TRAES3BF033900030CFD_g, TRAES3BF034800050CFD_g, TRAES3BF035100020CFD_g, TRAES3BF039300030CFD_NCG, TRAES3BF039400030CFD_g, TRAES3BF040500030CFD_g, TRAES3BF041000080CFD_g, TRAES3BF044300010CFD_g, TRAES3BF050900050CFD_g, TRAES3BF051400020CFD_g, TRAES3BF052500070CFD_g, TRAES3BF052600020CFD_g, TRAES3BF053100250CFD_g, TRAES3BF054400110CFD_g, TRAES3BF056800010CFD_g, TRAES3BF056800050CFD_g, TRAES3BF058100100CFD_g, TRAES3BF060200020CFD_g, TRAES3BF060200080CFD_g, TRAES3BF060400090CFD_g, TRAES3BF060500020CFD_g, TRAES3BF061100100CFD_g,
TRAES3BF061800020CFD_g, TRAES3BF063200010CFD_g, TRAES3BF064700010CFD_g, TRAES3BF068600030CFD_g, TRAES3BF070300010CFD_g, TRAES3BF070700040CFD_g, TRAES3BF071100020CFD_g, TRAES3BF072300070CFD_g, TRAES3BF072400060CFD_g, TRAES3BF073300100CFD_g, TRAES3BF079800020CFD_g, TRAES3BF079900030CFD_g, TRAES3BF082800170CFD_g, TRAES3BF084900030CFD_g, TRAES3BF086700040CFD_g, TRAES3BF089000110CFD_g, TRAES3BF090100020CFD_g, TRAES3BF090300040CFD_g, TRAES3BF091300030CFD_g, TRAES3BF091500020CFD_g, TRAES3BF091500030CFD_g, TRAES3BF092000080CFD_g, TRAES3BF105300100CFD_g, TRAES3BF106700040CFD_g, TRAES3BF107900060CFD_g,
TRAES3BF111600180CFD_g, TRAES3BF112600020CFD_g, TRAES3BF113300030CFD_g, TRAES3BF113400200CFD_g, TRAES3BF113600040CFD_g, TRAES3BF114300100CFD_g, TRAES3BF117200110CFD_g, TRAES3BF146700080CFD_g, TRAES3BF155600060CFD_TG, TRAES3BF171500020CFD_g, TRAES3BF177500080CFD_g, TRAES3BF249800010CFD_g, TRAES3BF265300010CFD_g, TRAES3BF268900070CFD_g, TRAES3BF273300070CFD_g, TRAES3BF274200030CFD_g, TRAES3BF278100050CFD_g, TRAES3BF278100120CFD_g, TRAES3BF279000260CFD_g, Traes_1AL_0E1D803E2, Traes_1AL_121D2D3FE, Traes_1AL_1F3FBE952, Traes_1AL_20EB88BED, Traes_1AL_25B5F8753, Traes_1AL_264E4DAC1,
Traes_1AL_31EE3550E, Traes_1AL_323926E95, Traes_1AL_389AEC45B, Traes_1AL_420E2E456, Traes_1AL_4A83EA8A9, Traes_1AL_53AECCCE1, Traes_1AL_5D7BD417F, Traes_1AL_8E93B1B19, Traes_1AL_9CF44F05F, Traes_1AL_A70A41E49, Traes_1AL_B421C28B8, Traes_1AL_B9E38B45F, Traes_1AL_BCD7C5B8B, Traes_1AL_F88FF1D4B, Traes_1AS_12AA5C3BA, Traes_1AS_154011391, Traes_1AS_20BE4803A, Traes_1AS_3451447E0, Traes_1AS_34EBE13DB, Traes_1AS_5AB632F011, Traes_1AS_6D0FB8C21, Traes_1AS_A25EED9EA, Traes_1AS_A2ED8DA32, Traes_1AS_D22DE2AC0, Traes_1AS_D25875432,
Traes_1AS_E9992DB7B, Traes_1BL_02E3C19EE, Traes_1BL_0E654C9C9, Traes_1BL_117662398, Traes_1BL_25DD5A44D, Traes_1BL_2855AB657, Traes_1BL_2DD49933B, Traes_1BL_33A3CED20, Traes_1BL_38A441199, Traes_1BL_5E6348229, Traes_1BL_5FDA9FFC9, Traes_1BL_65D58F997, Traes_1BL_6C39CF535, Traes_1BL_7E575BD44, Traes_1BL_7F667EEA3, Traes_1BL_80339CD03, Traes_1BL_82507217C, Traes_1BL_85800A502, Traes_1BL_A127DF6A9, Traes_1BL_AA3C88BCA, Traes_1BL_AE2E8D119, Traes_1BL_B8B4C1FB6, Traes_1BL_D1954B55C, Traes_1BL_EC3D3628A, Traes_1BL_FAF0D3449,
Traes_1BS_059CCEC9E, Traes_1BS_70812A061, Traes_1BS_749B35972, Traes_1BS_84D903651, Traes_1BS_89FFF2584, Traes_1BS_8A19C460B, Traes_1BS_9F243CEA6, Traes_1BS_CDAE82BB5, Traes_1BS_D27F3336C, Traes_1BS_E759ABAC6, Traes_1BS_FAF0D3449, Traes_1DL_014608D0E, Traes_1DL_04DF1D949, Traes_1DL_0FB30E20D, Traes_1DL_21D81B0C2, Traes_1DL_22D5F6AD5, Traes_1DL_2778B0E0F, Traes_1DL_407893315, Traes_1DL_62141109C, Traes_1DL_6B61FFF3F, Traes_1DL_8ADE40972, Traes_1DL_8B9D93B6A, Traes_1DL_913BDF4D5, Traes_1DL_986875DD3, Traes_1DL_ADD527F26,
Traes_1DL_C31A21A7B, Traes_1DL_CCEF52698, Traes_1DL_D313CC8EE, Traes_1DL_D5CEFB64A, Traes_1DL_D99D2CB03, Traes_1DL_E8B9B90C8, Traes_1DL_F16C961F7, Traes_1DS_1DA472A5C, Traes_1DS_403E0E1EE, Traes_1DS_406A54E1C, Traes_1DS_4096AF00B, Traes_1DS_41CB7143F, Traes_1DS_4D197A556, Traes_1DS_933A067FA, Traes_1DS_9A75013F1, Traes_1DS_A171C7D59, Traes_1DS_AB1494DE1, Traes_1DS_ACF9E82D8, Traes_1DS_ADA10061F, Traes_1DS_B85BCC936, Traes_1DS_BB9715188, Traes_1DS_C09C90AF51, Traes_1DS_C1582EE5C, Traes_1DS_CAFB99BE9, Traes_1DS_E08A804F7,
Traes_1DS_E08A804F71, Traes_1DS_F34758166, Traes_2AL_02DAA612A, Traes_2AL_0419377A7, Traes_2AL_077301DD9, Traes_2AL_0ADBF3D27, Traes_2AL_0EDE4D3C0, Traes_2AL_13DD5A9B7, Traes_2AL_1C8ACDBAC, Traes_2AL_1DE6DDCFD, Traes_2AL_211C351AF, Traes_2AL_25BFDDF75, Traes_2AL_2BEC84A1B, Traes_2AL_3A4A996D8, Traes_2AL_475532AA0, Traes_2AL_51EBF2278, Traes_2AL_5C11582F2, Traes_2AL_66079157A, Traes_2AL_6EDBE01D5, Traes_2AL_72BADA8B6, Traes_2AL_7ABA7B7C8, Traes_2AL_7B7A1FFDC, Traes_2AL_85699418F, Traes_2AL_9BEBB1169, Traes_2AL_9D78F85E2,
Traes_2AL_A937B3996, Traes_2AL_AA0F6B131, Traes_2AL_B07810410, Traes_2AL_B3ED6BAE5, Traes_2AL_CB4646D94, Traes_2AL_CCF83406E, Traes_2AL_D6A978561, Traes_2AL_DF82E459F, Traes_2AL_F24D031AA, Traes_2AL_F56199B2B, Traes_2AS_06CB3C00B, Traes_2AS_0D1FF6B0C, Traes_2AS_3DB148467, Traes_2AS_4038F71A9, Traes_2AS_5A5258192, Traes_2AS_7D3EC9FC2, Traes_2AS_83E8FF195, Traes_2AS_8BC8B373D, Traes_2AS_8D7326365, Traes_2AS_992E876B0, Traes_2AS_A2BD9A4D7, Traes_2AS_AB7D6227B, Traes_2AS_AECAEF089, Traes_2AS_C62620E4D, Traes_2AS_CAA2FBF93,
Traes_2AS_CC27D1C41, Traes_2AS_D23AA7200, Traes_2AS_DE74C38CD, Traes_2AS_EDB52A1EB, Traes_2AS_EFE57A1E3, Traes_2AS_F415F3A0D, Traes_2AS_F5EC4CAB6, Traes_2AS_FF68B7C26, Traes_2BL_023DC7075, Traes_2BL_094926B66, Traes_2BL_0E53DE1D5, Traes_2BL_10BB6DA97, Traes_2BL_12B715ABD, Traes_2BL_15F7165C6, Traes_2BL_177617920, Traes_2BL_24D7D2D19, Traes_2BL_25CF3B305, Traes_2BL_2B376EB8D, Traes_2BL_2D2917BF6, Traes_2BL_2F1F4D5B8, Traes_2BL_34A0848F2, Traes_2BL_36A3AB3A2, Traes_2BL_406D6F376, Traes_2BL_409EC5492, Traes_2BL_4178EF4EF,
Traes_2BL_44901A988, Traes_2BL_494681699, Traes_2BL_49DCE5614, Traes_2BL_58A855C7B, Traes_2BL_6233653C1, Traes_2BL_628A67981, Traes_2BL_68FA6A088, Traes_2BL_6A5202855, Traes_2BL_7BB7F9970, Traes_2BL_7BF340BAE, Traes_2BL_7E3CACCB6, Traes_2BL_84B12F4F8, Traes_2BL_86D6445F6, Traes_2BL_88A78A71E, Traes_2BL_AFEA4A7DD, Traes_2BL_B6126D9A7, Traes_2BL_B6BED046F, Traes_2BL_B9B93D597, Traes_2BL_BBE53E272, Traes_2BL_BE72B315F, Traes_2BL_C594B831F, Traes_2BL_C6856CDF0, Traes_2BL_C7C64DC95, Traes_2BL_CE1689511, Traes_2BL_E3163D3A9,
Traes_2BL_E7871AFBA, Traes_2BL_E97474D26, Traes_2BL_F540313EE, Traes_2BL_FAF0D3449, Traes_2BS_1F655F5E3, Traes_2BS_23E0AC565, Traes_2BS_263869C54, Traes_2BS_2C1B84C33, Traes_2BS_2EA84459D, Traes_2BS_360437C18, Traes_2BS_373595180, Traes_2BS_3ACCAD67F, Traes_2BS_3C38668A9, Traes_2BS_3FEDED0E8, Traes_2BS_4EC8C834B, Traes_2BS_516ACF4AB, Traes_2BS_6015BC7C6, Traes_2BS_7A788EF64, Traes_2BS_7FC94DB4A, Traes_2BS_9420D88C2, Traes_2BS_94D8733BD, Traes_2BS_9E40381DC, Traes_2BS_A20CCBEC3, Traes_2BS_ADADDD312, Traes_2BS_B39518F8F,
Traes_2BS_B711409FC, Traes_2BS_B7BAC6B4F, Traes_2BS_B7BAC6B4F1, Traes_2BS_C55056B5B, Traes_2BS_C776CD323, Traes_2BS_C9866EBB0, Traes_2BS_CD41D9B05, Traes_2BS_F4166E3C6, Traes_2BS_F543FF6BF, Traes_2BS_FAF0D3449, Traes_2DL_05EAD505D, Traes_2DL_08C2847AA, Traes_2DL_0D29B7C6B, Traes_2DL_20D358BB3, Traes_2DL_25A725EB9, Traes_2DL_314EC9F9C, Traes_2DL_318CD0F9C1, Traes_2DL_540050272, Traes_2DL_59D2939D1, Traes_2DL_5DC29CA02, Traes_2DL_669D53EFD, Traes_2DL_6ACC34788, Traes_2DL_70456DAA7, Traes_2DL_7BD77A58C, Traes_2DL_88F4BBAB0,
Traes_2DL_8D9F98B22, Traes_2DL_8DDAFB9D4, Traes_2DL_904D438E4, Traes_2DL_91977CED8, Traes_2DL_94A4AB136, Traes_2DL_95149ED20, Traes_2DL_9CF61DF21, Traes_2DL_A29A5DFAA, Traes_2DL_B16768850, Traes_2DL_B6B685296, Traes_2DL_B8483F711, Traes_2DL_C589F34EC, Traes_2DL_D0582A4B1, Traes_2DL_E39D606E5, Traes_2DL_E3FBCEC9A, Traes_2DL_E6CD5A5D0, Traes_2DL_E6EC825DE, Traes_2DS_072F43960, Traes_2DS_1ABEA741F, Traes_2DS_46AF4C8FE, Traes_2DS_4D52E4D7D, Traes_2DS_578595DEE, Traes_2DS_6707A5763, Traes_2DS_896F9F33B, Traes_2DS_9EC2DA123,
Traes_2DS_9FCF381DD, Traes_2DS_AADE97C6D, Traes_2DS_B06BAC02B1, Traes_2DS_B28D63DC4, Traes_2DS_B3044E0C8, Traes_2DS_C0C75D1D7, Traes_2DS_C6577FC96, Traes_2DS_F587C0ACF, Traes_2DS_FAF0D3449, Traes_3AL_463EC3BEB, Traes_3AL_59E573F92, Traes_3AL_6795C9762, Traes_3AL_6AA4514CE, Traes_3AL_77BF93457, Traes_3AL_7899DC651, Traes_3AL_7C1BF86B1, Traes_3AL_90B3746C5, Traes_3AL_9777A3963, Traes_3AL_A86ACFC84, Traes_3AL_C35A4B61B, Traes_3AL_D66BE9BD2, Traes_3AS_05318B736, Traes_3AS_0887D5EC6, Traes_3AS_132C76C68, Traes_3AS_1DEBF1E8B,
Traes_3AS_2915D62FC1, Traes_3AS_5587F2F9F, Traes_3AS_572886A88, Traes_3AS_5A72CA3A7, Traes_3AS_6D6ECD59F, Traes_3AS_7017A9E97, Traes_3AS_A06BE8350, Traes_3AS_EB8331940, Traes_3AS_F7E2D80DD, Traes_3B_6589A8C2E, Traes_3B_6EA05085F, Traes_3B_882B7DEDD, Traes_3B_90F2B79E9, Traes_3B_911D2C136, Traes_3B_AC9228909, Traes_3B_C8DBBCD0E, Traes_3B_FAF0D3449, Traes_3B_FAF0D34492, Traes_3DL_48A8EF6A7, Traes_3DL_4D42B475B, Traes_3DL_63F803285, Traes_3DL_8650F4F85, Traes_3DL_905C6A6BC, Traes_3DL_95A215852, Traes_3DL_AA0B498B9,
Traes_3DL_C7D7AA33C, Traes_3DL_E1F32C202, Traes_3DL_FAF0D3449, Traes_3DS_32EF3D9C2, Traes_3DS_33305FEA1, Traes_3DS_37C9669CB, Traes_3DS_4525C37C7, Traes_3DS_525C27691, Traes_3DS_6DB36FFA7, Traes_3DS_B1BEC16FE, Traes_3DS_B7D1D3B9D, Traes_3DS_C917FF785, Traes_3DS_FAF0D3449, Traes_3DS_FAF0D34491, Traes_4AL_078D650CB, Traes_4AL_257914351, Traes_4AL_347F5BB64, Traes_4AL_392D11798, Traes_4AL_3BFAF2A1E, Traes_4AL_44D9F5A49, Traes_4AL_48BCB30A1, Traes_4AL_50918719B, Traes_4AL_59189C37E, Traes_4AL_5B5B861D1, Traes_4AL_69DFF9DB7,
Traes_4AL_70EBA0936, Traes_4AL_7342257DA, Traes_4AL_795BE6DDA, Traes_4AL_79B47AF61, Traes_4AL_952197B48, Traes_4AL_98B1C762B, Traes_4AL_A72283150, Traes_4AL_ABB3BB09F, Traes_4AL_ABD465CB6, Traes_4AL_B06CE341F, Traes_4AL_B2CACD56E, Traes_4AL_B9EEFC7EB, Traes_4AL_BAB6D28F8, Traes_4AL_BD68A9279, Traes_4AL_C05CDAE1A, Traes_4AL_CDEA91142, Traes_4AL_DA2AA7FCF, Traes_4AL_DB9B0ACBC, Traes_4AL_E729F0E09, Traes_4AL_FAF0D3449, Traes_4AL_FCD202B4A, Traes_4AS_14FF2A631, Traes_4AS_1CE1562FA, Traes_4AS_20B9C8376, Traes_4AS_5723F1A34,
Traes_4AS_5C12E744E, Traes_4AS_6A57D15D9, Traes_4AS_72AA3B278, Traes_4AS_7A955D191, Traes_4AS_887399584, Traes_4AS_8CDDDA03A, Traes_4AS_91D4C5213, Traes_4AS_BB6F6B4E9, Traes_4AS_BD8063258, Traes_4AS_D4EDEAF05, Traes_4AS_E52C5D2A7, Traes_4AS_EE596A3D1, Traes_4AS_FAF0D3449, Traes_4AS_FF38617E5, Traes_4BL_1777B88B6, Traes_4BL_1A24B6F2B, Traes_4BL_2332FA74A, Traes_4BL_2603DBED2, Traes_4BL_287CE7BD0, Traes_4BL_29EF82F6F, Traes_4BL_3C2787B06, Traes_4BL_435962C5D, Traes_4BL_48FA0485E, Traes_4BL_5B2B1465F, Traes_4BL_68958110B,
Traes_4BL_7D37E7483, Traes_4BL_9F48E3C72, Traes_4BL_AB7AABC21, Traes_4BL_AD7DC3185, Traes_4BL_B12EAE358, Traes_4BL_B34CB245B, Traes_4BL_B35C9BF58, Traes_4BL_B84ED7C6C, Traes_4BL_C2B1D30BD, Traes_4BL_E1444F579, Traes_4BS_06A528D27, Traes_4BS_1706C4B88, Traes_4BS_20DF7ACF6, Traes_4BS_2B6A67E9F, Traes_4BS_39B74C269, Traes_4BS_50A99684E, Traes_4BS_5CA4192C6, Traes_4BS_7B93959FF, Traes_4BS_9719BE69C, Traes_4BS_A6889972D, Traes_4BS_A82D5F753, Traes_4BS_B37F20F32, Traes_4BS_BCAB8BC16, Traes_4BS_C0AABAF7B, Traes_4BS_C1AB2DDA8,
Traes_4BS_D18B91410, Traes_4BS_D9C942644, Traes_4DL_00F68778B, Traes_4DL_4B9287A1C, Traes_4DL_4E78E2DD5, Traes_4DL_51AF3F4D8, Traes_4DL_61FDD4D19, Traes_4DL_7894729FE1, Traes_4DL_801F0C502, Traes_4DL_91DF15F5B, Traes_4DL_95936C603, Traes_4DL_991C3125E, Traes_4DL_A09502C7E, Traes_4DL_A0FB58F7A, Traes_4DL_A6EB59368, Traes_4DL_B0E273752, Traes_4DL_BAE07F1A8, Traes_4DL_BBC9318B0, Traes_4DL_C615C8567, Traes_4DL_E51BEE8F2, Traes_4DL_EC8D96B56, Traes_4DL_FAF0D3449, Traes_4DL_FB37BA2A91, Traes_4DS_01BC2B2EA, Traes_4DS_093764887,
Traes_4DS_179C4C6BC, Traes_4DS_2B5A9846B, Traes_4DS_510028606, Traes_4DS_589AA9AFD, Traes_4DS_6C0D59DCD, Traes_4DS_8A0EF8E54, Traes_4DS_8ED58C477, Traes_4DS_9033E70FF, Traes_4DS_ADDF0A700, Traes_4DS_B0F4403F4, Traes_4DS_B4CD44FDE, Traes_4DS_B9C8FA99D, Traes_4DS_CBBE0C16D, Traes_4DS_D3834A8D2, Traes_4DS_DA077BB06, Traes_4DS_DCB44D21B, Traes_4DS_EA656FA48, Traes_4DS_F1A0728D5, Traes_5AL_0BE8EF763, Traes_5AL_0E7B150F0, Traes_5AL_140D4BD4A, Traes_5AL_2502ED952, Traes_5AL_2D3E5EF9B, Traes_5AL_3BDFF976D, Traes_5AL_41044CC1A,
Traes_5AL_4964F4B8F, Traes_5AL_4D33EB4FD, Traes_5AL_4D9E4196B, Traes_5AL_55855F754, Traes_5AL_592EB654A, Traes_5AL_6C096F6E1, Traes_5AL_71C7235C8, Traes_5AL_821898B2E, Traes_5AL_8300E4066, Traes_5AL_A7326C4FD, Traes_5AL_B6C15EEB1, Traes_5AL_B77340601, Traes_5AL_CC13CD0E3, Traes_5AL_D72B6719F, Traes_5AL_FAF0D3449, Traes_5AL_FAF0D34491, Traes_5AS_22891B92F, Traes_5AS_481FFD69C, Traes_5AS_4924AADED, Traes_5AS_51689D8AF, Traes_5AS_77F3BBB4B, Traes_5AS_BAA349B2E, Traes_5AS_F072F2C17, Traes_5AS_FAF0D3449, Traes_5BL_06C275F6A,
Traes_5BL_151997828, Traes_5BL_15CFCBB43, Traes_5BL_1A78BB372, Traes_5BL_1DE088A30, Traes_5BL_2B2033BE0, Traes_5BL_2DD37B747, Traes_5BL_3DF421CE4, Traes_5BL_3EB4F5E4E, Traes_5BL_42BEB52D1, Traes_5BL_467B077E3, Traes_5BL_491EC185C, Traes_5BL_4B68B4F48, Traes_5BL_507A6BD07, Traes_5BL_5299B6B33, Traes_5BL_545CD9F8B1, Traes_5BL_5B3B8A50E, Traes_5BL_5CE389C1A, Traes_5BL_5CED2C911, Traes_5BL_6A8CD586A, Traes_5BL_6B0820536, Traes_5BL_7162BB735, Traes_5BL_7726CC02F, Traes_5BL_865C43111, Traes_5BL_8B6FE75D7, Traes_5BL_8CFC93CE8,
Traes_5BL_9E42C04E0, Traes_5BL_A2207D6D4, Traes_5BL_A8D1D2178, Traes_5BL_AF6079454, Traes_5BL_B04A02006, Traes_5BL_B1986DF6E, Traes_5BL_CB4EED072, Traes_5BL_D5AFA9E6C, Traes_5BL_D863D0729, Traes_5BL_DB68F86DB, Traes_5BL_E07D5AB8C, Traes_5BL_E38EF34AC, Traes_5BL_EA85CB6BC, Traes_5BL_EC2918B13, Traes_5BS_33E88D301, Traes_5BS_39B20151B, Traes_5BS_3DF421CE4, Traes_5BS_4CB968085, Traes_5BS_55D8701CA, Traes_5BS_5AD7490C8, Traes_5BS_6D6F7ED77, Traes_5BS_9102D9D27, Traes_5BS_95B81E106, Traes_5BS_BC276D951, Traes_5BS_BE51F4C30,
Traes_5BS_C6C5774B8, Traes_5BS_D8458269A, Traes_5BS_FA4FB4023, Traes_5DL_05CCBAC11, Traes_5DL_0D59F6A27, Traes_5DL_0EAE36D0E, Traes_5DL_1508FA05C, Traes_5DL_2EF28DE96, Traes_5DL_309650024, Traes_5DL_32AE8E2A6, Traes_5DL_3DC0ED961, Traes_5DL_44017C8CE, Traes_5DL_501D916C6, Traes_5DL_5568ADA8C, Traes_5DL_59AF9745E, Traes_5DL_5E79F1575, Traes_5DL_5F68C8388, Traes_5DL_6584EB732, Traes_5DL_736BC1383, Traes_5DL_8624C775D1, Traes_5DL_8629EC029, Traes_5DL_886D94EDD, Traes_5DL_8D2F67120, Traes_5DL_95C07CEA0, Traes_5DL_AAF5CE637,
Traes_5DL_B41DA6307, Traes_5DL_B5A2D9515, Traes_5DL_BC5B8EE23, Traes_5DL_CD87CD03A, Traes_5DL_D3DF5A790, Traes_5DL_D58768AC8, Traes_5DL_E5F053281, Traes_5DL_ED021ABEF, Traes_5DL_EDDDB5B8B, Traes_5DL_F292F9EA4, Traes_5DL_FA0200E13, Traes_5DL_FAF0D3449, Traes_5DS_1384255FF, Traes_5DS_28949833C, Traes_5DS_5DE09428D, Traes_5DS_6D4421C33, Traes_5DS_760BB057F, Traes_5DS_A586F7675, Traes_5DS_E9025A862, Traes_5DS_FAF0D3449, Traes_5DS_FD0D30583, Traes_6AL_0D716AAE0, Traes_6AL_2A845EA61, Traes_6AL_3D8BB5A5E, Traes_6AL_3EB6927D9,
Traes_6AL_44C75161B, Traes_6AL_5E2427983, Traes_6AL_7FA33408C, Traes_6AL_8FC291D43, Traes_6AL_8FD5041E7, Traes_6AL_92B52713A, Traes_6AL_A0A0A7085, Traes_6AL_A7EB056B0, Traes_6AL_A7EB056B01, Traes_6AL_B57DC279C, Traes_6AL_BB162413C, Traes_6AL_C14335DC8, Traes_6AL_C78A4D4B5, Traes_6AL_C8151B058, Traes_6AL_D398D5BF3, Traes_6AL_DDD0E45BA, Traes_6AL_F01D08D46, Traes_6AL_FAF0D3449, Traes_6AS_004F23F1C, Traes_6AS_29D99BF7C, Traes_6AS_2CE67423B, Traes_6AS_3F9F02641, Traes_6AS_4B4B67337, Traes_6AS_69909834A, Traes_6AS_79F1082E8,
Traes_6AS_90C614F01, Traes_6AS_BDF1AB708, Traes_6AS_D3F184617, Traes_6AS_FAF0D3449, Traes_6AS_FCFE7953F, Traes_6BL_010359A81, Traes_6BL_04E05FB97, Traes_6BL_0CB2299E9, Traes_6BL_139ECC554, Traes_6BL_16A0C0A8F, Traes_6BL_37E1171A7, Traes_6BL_4C4B7B835, Traes_6BL_51C98AF50, Traes_6BL_616BBA730, Traes_6BL_656CEE181, Traes_6BL_6CD0AACFA, Traes_6BL_6D7561359, Traes_6BL_73AD70FF6, Traes_6BL_74101AC46, Traes_6BL_7B7333FEF, Traes_6BL_8230A57B1, Traes_6BL_9068F1DCC, Traes_6BL_9C53E0FDC, Traes_6BL_A6EBCF668, Traes_6BL_A7F53D968,
Traes_6BL_BCFC4A7F8, Traes_6BL_CED3DB508, Traes_6BL_D413BB851, Traes_6BL_DA26CC914, Traes_6BL_E56024A48, Traes_6BL_EB5F54D57, Traes_6BL_F027ABE68, Traes_6BL_F3A5A99E6, Traes_6BL_FAF0D3449, Traes_6BL_FB6315CF8, Traes_6BS_067F0357E, Traes_6BS_16D4B4B69, Traes_6BS_20F3BBAAD, Traes_6BS_2A3EA5923, Traes_6BS_44C94EF7A, Traes_6BS_49ADA109F, Traes_6BS_5C281F303, Traes_6BS_938E60C80, Traes_6BS_9FD2AB58A, Traes_6BS_B70691D58, Traes_6BS_C14D55EC4, Traes_6BS_CFDEED452, Traes_6BS_D600A8DCD, Traes_6BS_DD0A915FA, Traes_6BS_F744E4C9F,
Traes_6BS_FAF0D3449, Traes_6BS_FC1B0527B, Traes_6DL_06FF61753, Traes_6DL_0CE0B6493, Traes_6DL_122F98776, Traes_6DL_1789B51FA, Traes_6DL_1F5D2D1E4, Traes_6DL_29F670E09, Traes_6DL_38D593283, Traes_6DL_42A839B66, Traes_6DL_448ED5FE6, Traes_6DL_4BEFF0A7F, Traes_6DL_4F21B8BCE, Traes_6DL_73970D5BD, Traes_6DL_7602EF847, Traes_6DL_7CA12F7FB, Traes_6DL_8348C51D7, Traes_6DL_89F7A3672, Traes_6DL_97E0EF6C6, Traes_6DL_BB3C27AA5, Traes_6DL_BDBC87F0E, Traes_6DL_D3AD78011, Traes_6DL_D764400441, Traes_6DL_DCE337D09, Traes_6DL_EEAF6E5DD,
Traes_6DL_FD6D63D1A, Traes_6DS_00A4158A4, Traes_6DS_00F2AEB98, Traes_6DS_2F92B7BA8, Traes_6DS_3BB60CF91, Traes_6DS_3C90A938D, Traes_6DS_54BC36787, Traes_6DS_67D80DA68, Traes_6DS_768787FF4, Traes_6DS_92E3C3B7E, Traes_6DS_BF2C8D0EE, Traes_6DS_C207A4718, Traes_6DS_C9CAE7E0D, Traes_6DS_D88092670, Traes_6DS_F158B8AB9, Traes_6DS_F8DFD036F, Traes_7AL_11EC7E2E4, Traes_7AL_25A3688E4, Traes_7AL_2DA09D1F1, Traes_7AL_3D09BF3CE, Traes_7AL_4EFFD9BDF, Traes_7AL_63D870B5F, Traes_7AL_89A6AB3AD, Traes_7AL_92413E81D, Traes_7AL_954EA6D48,
Traes_7AL_97B3AD746, Traes_7AL_B80818170, Traes_7AL_C817A0712, Traes_7AL_D47DA2480, Traes_7AL_D9E22D490, Traes_7AL_E70AC6C0C, Traes_7AL_FAF0D3449, Traes_7AS_160EEE9A4, Traes_7AS_2E2B0FED1, Traes_7AS_3B66B513A, Traes_7AS_422BE301B, Traes_7AS_4EC7D579E, Traes_7AS_629EDD6EA, Traes_7AS_631A20A84, Traes_7AS_847074431, Traes_7AS_9B69AC06B, Traes_7AS_B94033ED5, Traes_7AS_F79848606, Traes_7AS_FAF0D3449, Traes_7BL_09EF4ECA2, Traes_7BL_269D5A452, Traes_7BL_2E7945023, Traes_7BL_33B60078D, Traes_7BL_3ED49605B, Traes_7BL_3F820DEBB,
Traes_7BL_4AF9CA9F5, Traes_7BL_4C759B7D6, Traes_7BL_50E3F93EB, Traes_7BL_5549495C5, Traes_7BL_5CF0667F3, Traes_7BL_62E16D300, Traes_7BL_67780D1D8, Traes_7BL_81D136335, Traes_7BL_925CAEB95, Traes_7BL_B259E30BA, Traes_7BL_B9998DFAB, Traes_7BL_BD59A80DE, Traes_7BL_D275C7D3E, Traes_7BL_D3C1A3D66, Traes_7BL_ED72ADA54, Traes_7BL_F4A19E128, Traes_7BL_FAF0D3449, Traes_7BS_04E06B751, Traes_7BS_593B01A68, Traes_7BS_70611D48F, Traes_7BS_819AA1BA6, Traes_7BS_8D979215E, Traes_7BS_96AC64708, Traes_7BS_B11EC4AC0, Traes_7BS_BD6B8C38C,
Traes_7BS_DCED460C4, Traes_7BS_DD21953A5, Traes_7BS_E7B1300FB, Traes_7BS_EAE5B455F, Traes_7BS_EC99A8601, Traes_7DL_0FED848E3, Traes_7DL_211D5CA44, Traes_7DL_23E42FB00, Traes_7DL_25BCCADE7, Traes_7DL_2632434D91, Traes_7DL_3DEEE3C04, Traes_7DL_47F44D60A, Traes_7DL_561ABA396, Traes_7DL_57AEB1E52, Traes_7DL_67EAA72F1, Traes_7DL_7E0666014, Traes_7DL_8E6EEB79B, Traes_7DL_B8084A8ED, Traes_7DL_BED1270C4, Traes_7DL_C53F194BA, Traes_7DL_D4388D308, Traes_7DL_DC0425A92, Traes_7DL_E9DA2078F, Traes_7DL_F631D2D2E, Traes_7DL_FA15DB03A,
Traes_7DL_FAF0D3449, Traes_7DS_0413B2DA0, Traes_7DS_174F64D6D, Traes_7DS_40CA79C9B, Traes_7DS_5E657CF20, Traes_7DS_64D6DEA09, Traes_7DS_779F8DB0A, Traes_7DS_823C9F06F, Traes_7DS_84B53356C, Traes_7DS_A277A6C8F, Traes_7DS_B3EB32ED4, Traes_7DS_B46EBEC33, Traes_7DS_CAB1BF6AC, Traes_7DS_D70C0349B, Traes_7DS_DA8D0AE95, Traes_7DS_EEB3007C5, Traes_7DS_F57A233B7, Traes_7DS_FAF0D3449
